Pathway: Carbapenem biosynthesis - Phototrophicus methaneseepsis
KEGG pathway pmet00332
Organism: Phototrophicus methaneseepsis (Prokaryotes > Bacteria > Chloroflexota > Phototrophicus)
Derived from the reference map by orthology, which does not show that the pathway is active here.
Class: Metabolism > Biosynthesis of other secondary metabolites

[Reactions]
L-Glutamate => L-Glutamyl 5-phosphate. ATP + L-Glutamate <=> ADP + L-Glutamyl 5-phosphate (R00239, EC 2.7.2.11). Catalysed by glutamate 5-kinase: proB (G4Y79_20015).
L-Glutamyl 5-phosphate => L-Glutamate 5-semialdehyde. L-Glutamate 5-semialdehyde + Orthophosphate + NADP+ <=> L-Glutamyl 5-phosphate + NADPH + H+ (R03313, EC 1.2.1.41). Catalysed by glutamate-5-semialdehyde dehydrogenase: G4Y79_20010.
